A KEGG organism pathway
Organism: Equus asinus (ass) (Eukaryotes > Animals > Mammals > Perissodactyla)
Genes are placed on KEGG's reference pathway by orthology. The organism may not use every step.

## Interactions and regulation (reference wiring, genes placed by orthology)
  Acetylcholine activates CHRNA6.
  Nicotine binds CHRNA6.
  4-Aminobutanoate activates GABRA6 group (GABRA6, GABRA1, GABRA5, GABRA4, GABRA2, GABRA3, GABRB2, GABRB3, GABRB1, GABRG3, GABRG2, GABRG1, GABRD, GABRE, GABRQ, GABRP, GABRR2, GABRR1, GABRR3).
  Acetylcholine activates CHRNA4/CHRNB2.
  Nicotine binds CHRNA4/CHRNB2.
  Acetylcholine activates LOC106834056.
  Nicotine activates LOC106834056.
  L-Glutamate activates GRIN1 group (GRIN1, GRIN2A, GRIN2B, GRIN2C, GRIN2D, GRIN3A, GRIN3B) and GRIA1 group (GRIA1, GRIA2, GRIA3, GRIA4).

## Genes
  CACNA1A (106844288): LOW QUALITY PROTEIN: voltage-dependent P/Q-type calcium channel subunit alpha-1A [K04344]
  CHRNA4 (106836321): neuronal acetylcholine receptor subunit alpha-4 [K04806]
  CHRNA6 (106828966): nicotinic acetylcholine receptor alpha-6 [K04808]
  LOC106834056 (106834056): nicotinic acetylcholine receptor alpha-7 [K04809]
  CHRNB2 (106828525): neuronal acetylcholine receptor subunit beta-2 isoform X1 [K04813]
  CACNA1B (106822757): voltage-dependent N-type calcium channel subunit alpha-1B isoform X1 [K04849]
  GABRA6 (106832153): gamma-aminobutyric acid receptor subunit alpha [K05175]
  GABRA1 (106832155): gamma-aminobutyric acid receptor subunit alpha [K05175]
  GABRA5 (106837687): gamma-aminobutyric acid receptor subunit alpha [K05175]
  GABRA4 (106841261): gamma-aminobutyric acid receptor subunit alpha [K05175]
  GABRA2 (106841262): gamma-aminobutyric acid receptor subunit alpha [K05175]
  GABRA3 (106841642): gamma-aminobutyric acid receptor subunit alpha [K05175]
  GABRB2 (106832152): gamma-aminobutyric acid receptor subunit beta-2 isoform X1 [K05181]
  GABRB3 (106837688): gamma-aminobutyric acid receptor subunit beta-3 isoform X1 [K05181]
  GABRB1 (106841259): LOW QUALITY PROTEIN: gamma-aminobutyric acid receptor subunit beta-1 [K05181]
  GABRD (106845216): gamma-aminobutyric acid receptor subunit delta [K05184]
  GABRE (106841603): gamma-aminobutyric acid receptor subunit epsilon [K05185]
  GABRG3 (106825578): gamma-aminobutyric acid receptor subunit gamma [K05186]
  GABRG2 (106832156): gamma-aminobutyric acid receptor subunit gamma [K05186]
  GABRG1 (106841263): gamma-aminobutyric acid receptor subunit gamma [K05186]
  GABRP (106837362): gamma-aminobutyric acid receptor subunit pi [K05189]
  GABRR2 (106845602): gamma-aminobutyric acid receptor subunit rho [K05190]
  GABRR1 (106845604): gamma-aminobutyric acid receptor subunit rho [K05190]
  GABRR3 (106845719): gamma-aminobutyric acid receptor subunit rho [K05190]
  GABRQ (106846101): gamma-aminobutyric acid receptor subunit theta [K05192]
  GRIA1 (106834911): glutamate receptor 1 isoform X1 [K05197]
  GRIA2 (106833065): LOW QUALITY PROTEIN: glutamate receptor 2 [K05198]
  GRIA3 (106829907): glutamate receptor 3 isoform X1 [K05199]
  GRIA4 (106837657): glutamate receptor 4 isoform X1 [K05200]
  GRIN1 (106822778): glutamate receptor ionotropic, NMDA 1 [K05208]
  GRIN2A (106836764): glutamate receptor ionotropic, NMDA 2A [K05209]
  GRIN2B (106826757): glutamate receptor ionotropic, NMDA 2B isoform X1 [K05210]
  GRIN2C (106830197): glutamate receptor ionotropic, NMDA 2C isoform X1 [K05211]
  GRIN2D (106838305): LOW QUALITY PROTEIN: glutamate receptor ionotropic, NMDA 2D [K05212]
  GRIN3A (106831779): glutamate receptor ionotropic, NMDA 3A [K05213]
  GRIN3B (106834234): LOW QUALITY PROTEIN: glutamate receptor ionotropic, NMDA 3B [K05214]
  SLC17A8 (106827290): vesicular glutamate transporter 3 isoform X1 [K12302]
  SLC17A6 (106831326): vesicular glutamate transporter 2 isoform X1 [K12302]
  SLC17A7 (106838291): vesicular glutamate transporter 1 [K12302]
  SLC32A1 (106835078): vesicular inhibitory amino acid transporter [K15015]

This pathway is Nicotine addiction - Equus asinus (ass).
KEGG pathway eai05033
Class: Human Diseases > Substance dependence

Nicotine is one of the main psychoactive ingredients in tobacco that contributes to the harmful tobacco smoking habit. A common feature of addictive drugs, including nicotine, is that they increase dopamine (DA) release in the nucleus accumbens (NAc). The principal dopaminergic projections to NAc arise from neurons in the ventral tegmental area (VTA). In the VTA, alpha6- and alpha4beta2-containing nAChRs (alpha6*-AChRs and alpha4beta2*-AChRs, respectively) are located on GABAergic terminals and provide inhibitory inputs onto DAergic neuons, while alpha7*-nAChRs are located on glutamatergic terminals and activation of these receptors enhances glutamate release and increases excitability of DAergic neurons. Nicotine acts as an agonist to activate and desensitize these nicotinic acetylcholine receptors (nAChRs). After a short exposure to nicotine, alpha6*- and alpha4beta2*- nAChRs on GABAergic afferents are desensitized, decreasing GABA release and decreasing local inhibition of DA neurons. But the alpha7*-nAChRs on glutamatergic afferents remain active and enhance glutamate excitation of the DA neurons, leading to increased DA release in the NAc -and so facilitate the reinforcing effects of nicotine.
